EIF5A hypusination in Aphis craccivora

Class: Protein modification. Proteins placed by automatic annotation (unreviewed entries).

Member: deoxyhypusine monooxygenase (EC 1.14.99.29). Genes: FWK35_00008133 (A0A6G0YTF8)
  [eIF5A protein]-deoxyhypusine + AH2 + O2 = [eIF5A protein]-hypusine + A + H2O [RHEA:14101]
